Organism: Knoellia remsis. Proteins placed by automatic annotation (unreviewed entries).

Other members. Genes: BCF74_10218 (A0A2T0UZA1)

Pathway: L-phenylalanine degradation (amino-acid degradation) in Knoellia remsis.
